Vitamin B12 metabolism in Bacillus clausii KSM K16
Subsystem of AGORA2 Bacillus clausii KSM K16, a genome-scale metabolic model of Bacillus clausii KSM K16, version 2.01. It holds 13 reactions and 10 genes.

1. adenosylcobinamide amidohydrolase, EC 3.5.1.90
   adenosyl-cobyric acid + 1-Aminopropan-2-ol <-> Adenosyl cobinamide + H2O  (cytosol)
   Genes: g.2880.peg.1180

2. Adenosyl cobinamide kinase, EC 2.7.1.156
   Adenosyl cobinamide + ATP -> Adenosyl cobinamide phosphate + ADP + H+  (cytosol)
   Genes: g.2880.peg.3272

3. Adenosyl cobinamide phosphate guanyltransferase, EC 2.7.1.156
   Adenosyl cobinamide phosphate + GTP + H+ -> Adenosine-GDP-cobinamide + Diphosphate  (cytosol)

4. Adenosylcobalamin 5-phosphate synthase, EC 3.1.3.73
   Adenosine-GDP-cobinamide + N1-(alpha-D-ribosyl)-5,6-dimethylbenzimidazole -> Adenosylcobalamin + GMP + H+  (cytosol)

5. Adenosyl cobinamide kinase (GTP), EC 2.7.1.156
   Adenosyl cobinamide + GTP -> Adenosyl cobinamide phosphate + GDP + H+  (cytosol)
   Genes: g.2880.peg.3272

6. Cobinamide adenyltransferase, EC 2.5.1.17
   ATP + Cobinamide + H+ <-> Adenosyl cobinamide + triphosphate(5-)  (cytosol)

7. cob(II)yrinic acid a,c-diamide reductase, EC 1.16.8.1
   2 Cob(II)yrinate a,c diamide + NADH -> 2 Cob(I)yrinate a,c diamide + H+ + NAD+  (cytosol)
   Genes: 66692.3.peg.1798

8. cob(I)yrinic acid a,c-diamide adenosyltransferase, EC 2.5.1.17
   ATP + Cob(I)yrinate a,c diamide + H+ -> Adenosyl cobyrinate diamide + triphosphate(5-)  (cytosol)
   Genes: 66692.6.1958_31.peg or 66692.6.3181_31.peg

9. alpha-ribazole 5-phosphate phosphatase, EC 3.1.3.-
   N1-(5-Phospho-alpha-D-ribosyl)-5,6-dimethylbenzimidazole + H2O -> phosphate + N1-(alpha-D-ribosyl)-5,6-dimethylbenzimidazole  (cytosol)

10. S adenosyl L methionine uroporphyrinogen III C methyltransferase
   S-Adenosyl-L-methionine + Uroporphyrinogen III <-> S-Adenosyl-L-homocysteine + H+ + Precorrin 1  (cytosol)
   Genes: g.2880.peg.3703 or g.2880.peg.549

11. S adenosyl L methionine precorrin 1 C methyltransferase
   S-Adenosyl-L-methionine + Precorrin 1 <-> S-Adenosyl-L-homocysteine + dihydrosirohydrochlorin  (cytosol)
   Genes: g.2880.peg.549 or g.2880.peg.3703

12. sirohydrochlorin dehydrogenase (NAD), EC 1.3.1.76, 2.1.1.107
   dihydrosirohydrochlorin + NAD+ -> H+ + NADH + sirohydrochlorin  (cytosol)
   Genes: 66692.6.1723_2.peg or 66692.6.646_2.peg or 66692.6.648_1.peg

13. sirohydrochlorin ferrochelatase, EC 2.1.1.107, 1.3.1.76, 4.99.1.4
   Fe2+ + sirohydrochlorin -> 3 H+ + Siroheme  (cytosol)

Genes: g.2880.peg.1180, g.2880.peg.3272, 66692.6.1958_31.peg, 66692.6.3181_31.peg, 66692.3.peg.1798, g.2880.peg.549, g.2880.peg.3703, 66692.6.1723_2.peg, 66692.6.646_2.peg, 66692.6.648_1.peg